DNA replication in Serinus canaria

Class: Genetic information processing. Proteins placed by automatic annotation (unreviewed entries).

Member: ribonucleoside-diphosphate reductase (EC 1.17.4.1). Genes: RRM1 (A0A8C9NQC4)
  a 2'-deoxyribonucleoside 5'-diphosphate + [thioredoxin]-disulfide + H2O = a ribonucleoside 5'-diphosphate + [thioredoxin]-dithiol [RHEA:23252]
